Mismatch repair - Bifidobacterium catenulatum subsp. kashiwanohense JCM 15439 = DSM 21854
KEGG pathway bks03430
Organism: Bifidobacterium catenulatum subsp. kashiwanohense JCM 15439 = DSM 21854 (Prokaryotes > Bacteria > Actinomycetota > Bifidobacterium)
Genes are placed on KEGG's reference pathway by orthology. The organism may not use every step.
Class: Genetic Information Processing > Replication and repair

[Genes]
  BBKW_0813: ATP-dependent DNA helicase PcrA [K03657; EC 5.6.2.4]
  BBKW_1473: putative DNA helicase [K03657; EC 5.6.2.4]
  BBKW_1630: putative DNA helicase [K03657; EC 5.6.2.4]
  BBKW_1540: DNA helicase [K03657; EC 5.6.2.4]
  BBKW_1513: exodeoxyribonuclease VII large subunit [K03601; EC 3.1.11.6]
  BBKW_1514: exodeoxyribonuclease VII small subunit [K03602; EC 3.1.11.6]
  BBKW_1713: hypothetical protein [K03111]
  BBKW_0485: conserved hypothetical protein [K03111]
  BBKW_1729: single-strand DNA-binding protein [K03111]
  BBKW_1440: DNA polymerase III alpha subunit [K02337; EC 2.7.7.7]
  BBKW_0002: DNA polymerase III beta subunit [K02338; EC 2.7.7.7]
  BBKW_0150: DNA polymerase III gamma and tau subunits [K02343; EC 2.7.7.7]
  BBKW_0930: DNA polymerase III delta subunit [K02340; EC 2.7.7.7]
  BBKW_0166: DNA polymerase III delta' subunit [K02341; EC 2.7.7.7]
  BBKW_0914: putative exonuclease [K02342; EC 2.7.7.7]
  BBKW_1186: DNA ligase [K01972; EC 6.5.1.2]
  BBKW_1285: hypothetical phage protein [K06223; EC 2.1.1.72]
